EMBL GEMs Alicyclobacillus ferrooxydans TC 34: Transport
Organism: Alicyclobacillus ferrooxydans TC 34
85 reactions and 61 genes.
The model file names no subsystems; reactions are grouped by the subsystem or pathway that their identifiers have in BiGG, VMH, KEGG or MetaCyc, so a group may be only a fragment of its pathway.

1. 2  hydroxymethyl phenol transport inout via proton symport
   H+ [extracellular space] + 2 Hydroxymethyl phenol [extracellular space] <-> H+ [cytosol] + 2 Hydroxymethyl phenol [cytosol]

2. 2 Phosphoglycolate transport inout via proton symport
   H+ [extracellular space] + 2-Phosphoglycolate [extracellular space] <-> 2-Phosphoglycolate [cytosol] + H+ [cytosol]

3. L arabinitol transport via passive diffusion
   L Arabinitol [extracellular space] <-> L Arabinitol [cytosol]

4. 4 aminobenzoate extracellular to cytosol
   4-Aminobenzoate [extracellular space] <-> 4-Aminobenzoate [cytosol]

5. Adenosine transport in via proton symport
   Adenosine [extracellular space] + H+ [extracellular space] -> Adenosine [cytosol] + H+ [cytosol]
   Genes: WP_083486497.1

6. Agmatine/putrescine antiporter (periplasm)
   Putrescine [cytosol] + Agmatine [periplasm] <-> Agmatine [cytosol] + Putrescine [periplasm]
   Genes: WP_054968996.1 or WP_083486226.1

7. L-arabinose transport via ABC system, EC 3.6.3.17
   ATP [cytosol] + H2O [cytosol] + L-Arabinose [extracellular space] -> ADP [cytosol] + L-Arabinose [cytosol] + H+ [cytosol] + Phosphate [cytosol]
   Genes: WP_054968512.1 or (WP_054968983.1 and WP_083486047.1 and WP_083486126.1)

8. L-arabinose transport via proton symport
   L-Arabinose [extracellular space] + H+ [extracellular space] <-> L-Arabinose [cytosol] + H+ [cytosol]
   Genes: WP_054967806.1 or WP_054969853.1

9. Arbutin transport via PEPPyr PTS
   Phosphoenolpyruvate [cytosol] + Arbutin [extracellular space] -> Arbutin 6-phosphate [cytosol] + Pyruvate [cytosol]

10. L aspartate reversible transport via proton symport
   L-Aspartate [extracellular space] + H+ [extracellular space] <-> L-Aspartate [cytosol] + H+ [cytosol]
   Genes: WP_054971190.1

11. Beta Alanine transport in via proton symport
   Beta-Alanine [extracellular space] + H+ [extracellular space] -> Beta-Alanine [cytosol] + H+ [cytosol]
   Genes: WP_054970981.1

12. Calcium efflux  via ABC system, EC 3.6.3, 3.6.3.8
   ATP [cytosol] + Calcium [cytosol] + H2O [cytosol] -> ADP [cytosol] + H+ [cytosol] + Phosphate [cytosol] + Calcium [extracellular space]
   Genes: WP_083485897.1

13. Calcium transport inout via proton antiporter
   Calcium [cytosol] + H+ [extracellular space] <-> H+ [cytosol] + Calcium [extracellular space]
   Genes: WP_083486174.1

14. Cadminum transport out via antiport
   Cadmium [cytosol] + H+ [extracellular space] + Potassium [extracellular space] -> H+ [cytosol] + Potassium [cytosol] + Cadmium [extracellular space]
   Genes: WP_083486304.1

15. Cellobiose transport via PEP:Pyr PTS
   Phosphoenolpyruvate [cytosol] + Cellobiose [extracellular space] -> Pyruvate [periplasm] + 6pgg c [cytosol]

16. Choline transport via ABC system
   ATP [cytosol] + H2O [cytosol] + Choline [extracellular space] -> ADP [cytosol] + Choline [cytosol] + H+ [cytosol] + Phosphate [cytosol]

17. Cobalt (Co+2) transport via diffusion (extracellular to cytoplasm)
   Co2+ [cytosol] <-> Co2+ [extracellular space]
   Genes: WP_083486219.1

18. Cytosine transport in via proton symport
   Cytosine [extracellular space] + H+ [extracellular space] -> Cytosine [cytosol] + H+ [cytosol]
   Genes: WP_083486497.1

19. Cys Gly transport in via symport
   Cys-Gly [extracellular space] + H+ [extracellular space] -> Cys-Gly [cytosol] + H+ [cytosol]

20. D-alanine transport via proton symport
   D-Alanine [extracellular space] + H+ [extracellular space] <-> D-Alanine [cytosol] + H+ [cytosol]
   Genes: WP_054968996.1

21. Dextrin transport in via proton symport
   H+ [extracellular space] + Dextrin [extracellular space] -> H+ [cytosol] + Dextrin [cytosol]

22. D-serine transport via proton symport
   H+ [extracellular space] + D-Serine [extracellular space] <-> H+ [cytosol] + D-Serine [cytosol]
   Genes: WP_054968996.1

23. Iron (II) transport via ABC system
   ATP [cytosol] + H2O [cytosol] + Fe2+ [extracellular space] -> ADP [cytosol] + Fe2+ [cytosol] + H+ [cytosol] + Phosphate [cytosol]
   Genes: WP_054969665.1 or WP_054970415.1 or WP_054971569.1

24. D-fructose transport via PEP:Pyr PTS
   Phosphoenolpyruvate [cytosol] + D-Fructose [extracellular space] -> D-Fructose 1-phosphate [cytosol] + Pyruvate [cytosol]
   Genes: WP_054969794.1 or (WP_054969042.1 and WP_054969043.1 and WP_054969794.1)

25. Fumarate reversible transport via symport
   Fumarate [extracellular space] + H+ [extracellular space] <-> Fumarate [cytosol] + H+ [cytosol]
   Genes: WP_054971190.1

26. D-galactonate transport via proton symport, reversible
   D-Galactonate [extracellular space] + H+ [extracellular space] <-> D-Galactonate [cytosol] + H+ [cytosol]
   Genes: WP_054969103.1

27. D galactose transport in via proton symport
   D-Galactose [extracellular space] + H+ [extracellular space] -> D-Galactose [cytosol] + H+ [cytosol]
   Genes: WP_054969853.1

28. Galactitol transport via PEP:Pyr PTS
   Phosphoenolpyruvate [cytosol] + Galactitol [extracellular space] -> Galactitol 1-phosphate [cytosol] + Pyruvate [cytosol]

29. D-galacturonate transport via proton symport, reversible
   D-Galacturonate [extracellular space] + H+ [extracellular space] <-> D-Galacturonate [cytosol] + H+ [cytosol]
   Genes: WP_054967864.1 or WP_054970304.1

30. D gluconate transport via proton symport
   H+ [extracellular space] + D Gluconate [extracellular space] -> H+ [cytosol] + D Gluconate [cytosol]

31. D-glucuronate transport via proton symport, reversible
   D-Glucuronate [extracellular space] + H+ [extracellular space] <-> D-Glucuronate [cytosol] + H+ [cytosol]
   Genes: WP_054967864.1 or WP_054968045.1 or WP_054970304.1

32. L-glutamate transport via ABC system, EC 3.6.3.21
   ATP [cytosol] + H2O [cytosol] + L-Glutamate [extracellular space] -> ADP [cytosol] + L-Glutamate [cytosol] + H+ [cytosol] + Phosphate [cytosol]
   Genes: WP_054969833.1 and WP_054970184.1

33. L glutamate transport via proton symport  reversible
   L-Glutamate [extracellular space] + H+ [extracellular space] <-> L-Glutamate [cytosol] + H+ [cytosol]
   Genes: WP_054971190.1

34. Glucan transport via ATP transporter
   ATP [cytosol] + H2O [cytosol] + Beta-1,3/1,4-glucan (Barley, n=6, Glc beta1->3,4 Glc) [extracellular space] -> ADP [cytosol] + H+ [cytosol] + Phosphate [cytosol] + Beta-1,3/1,4-glucan (Barley, n=6, Glc beta1->3,4 Glc) [cytosol]

35. Glucan transport via ATP transporter
   ATP [cytosol] + H2O [cytosol] + Beta-1,3/1,4-glucan (Barley, n=4, Glc beta1->3,4 Glc) [extracellular space] -> ADP [cytosol] + H+ [cytosol] + Phosphate [cytosol] + Beta-1,3/1,4-glucan (Barley, n=4, Glc beta1->3,4 Glc) [cytosol]

36. Na+/glutamate symport
   L-Glutamate [extracellular space] + Sodium [extracellular space] -> L-Glutamate [cytosol] + Sodium [cytosol]
   Genes: WP_054971190.1

37. Glycine betaine transport via proton symport, reversible
   Glycine betaine [extracellular space] + H+ [extracellular space] <-> Glycine betaine [cytosol] + H+ [cytosol]
   Genes: WP_054970173.1

38. Sn-Glycerol 3-phosphate transport via ABC system, EC 3.6.3.20
   ATP [cytosol] + H2O [cytosol] + Glycerol 3-phosphate [extracellular space] -> ADP [cytosol] + Glycerol 3-phosphate [cytosol] + H+ [cytosol] + Phosphate [cytosol]
   Genes: WP_054968983.1 and WP_054969937.1 and WP_083486124.1

39. Hexanesulfonate transport via ABC system
   ATP [cytosol] + H2O [cytosol] + Hexanesulfonate [extracellular space] -> ADP [cytosol] + H+ [cytosol] + Phosphate [cytosol] + Hexanesulfonate [cytosol]

40. L histidine reversible transport via proton symport
   H+ [extracellular space] + L-Histidine [extracellular space] <-> H+ [cytosol] + L-Histidine [cytosol]
   Genes: WP_054968996.1

41. Hydroquinone transport inout via proton symport
   H+ [extracellular space] + Hydroquinone [extracellular space] <-> H+ [cytosol] + Hydroquinone [cytosol]

42. Indoleacetaldehyde transport  extracellular
   Indole 3 acetaldehyde [cytosol] <-> Indole 3 acetaldehyde [extracellular space]

43. Inosine transport in via proton symport
   H+ [extracellular space] + Inosine [extracellular space] -> H+ [cytosol] + Inosine [cytosol]
   Genes: WP_083486497.1

44. Inositol transport in via proton symport
   H+ [extracellular space] + Myo-Inositol [extracellular space] <-> H+ [cytosol] + Myo-Inositol [cytosol]
   Genes: WP_054967724.1

45. Potassium ABC transporter, EC 3.6.3.12
   ATP [cytosol] + H2O [cytosol] + Potassium [extracellular space] -> ADP [cytosol] + H+ [cytosol] + Potassium [cytosol] + Phosphate [cytosol]
   Genes: WP_054971135.1 and WP_054971136.1 and WP_083486446.1

46. Potassium transport via uniport (facilitated diffusion)
   Potassium [extracellular space] -> Potassium [cytosol]
   Genes: WP_083486374.1

47. Laminoribiose transport via ABC-transporter
   ATP [cytosol] + H2O [cytosol] + Laminaribiose [extracellular space] -> ADP [cytosol] + H+ [cytosol] + Phosphate [cytosol] + Laminaribiose [cytosol]

48. L lysine transport out via proton antiport reversible
   L-Lysine [cytosol] + H+ [extracellular space] -> H+ [cytosol] + L-Lysine [extracellular space]
   Genes: WP_083485997.1 or WP_083486532.1

49. D malate transport in via proton symport
   H+ [extracellular space] + D-Malate [extracellular space] -> H+ [cytosol] + D-Malate [cytosol]

50. Malate HNa lactate antiporter
   L-Lactate [cytosol] + Sodium [cytosol] + 2 H+ [extracellular space] + L-Malate [extracellular space] -> 2 H+ [cytosol] + L-Malate [cytosol] + L-Lactate [extracellular space] + Sodium [extracellular space]
   Genes: WP_054970284.1

51. L malate reversible transport via proton symport
   H+ [extracellular space] + L-Malate [extracellular space] <-> H+ [cytosol] + L-Malate [cytosol]
   Genes: WP_054971190.1

52. Maltose transport via ABC system, EC 3.6.3.19
   ATP [cytosol] + H2O [cytosol] + Maltose [extracellular space] -> ADP [cytosol] + H+ [cytosol] + Maltose [cytosol] + Phosphate [cytosol]
   Genes: WP_054969546.1 and WP_083486251.1 and WP_083486262.1

53. MALTHPabc
   ATP [cytosol] + H2O [cytosol] + Maltoheptaose [extracellular space] -> ADP [cytosol] + H+ [cytosol] + Maltoheptaose [cytosol] + Phosphate [cytosol]

54. D-mannose transport via PEP:Pyr PTS
   Phosphoenolpyruvate [cytosol] + D-Mannose [extracellular space] -> D-Mannose 6-phosphate [cytosol] + Pyruvate [cytosol]
   Genes: WP_054969042.1 and WP_054969043.1 and WP_083486149.1

55. Mannotetraose transport via ABC transporter
   ATP [cytosol] + H2O [cytosol] + Mannotetraose [extracellular space] -> ADP [cytosol] + H+ [cytosol] + Phosphate [cytosol] + Mannotetraose [cytosol]

56. Magnesium transport in/out via permease (no H+)
   Magnesium [extracellular space] -> Magnesium [cytosol]
   Genes: WP_054968041.1 or WP_054969258.1 or WP_083486219.1

57. Manganese transport in via proton symport
   H+ [extracellular space] + Mn2+ [extracellular space] -> H+ [cytosol] + Mn2+ [cytosol]
   Genes: WP_054967261.1 or WP_054969193.1 or WP_054970801.1

58. Ammonia ireversible transport (periplasm)
   H+ [periplasm] + Ammonium [periplasm] -> H+ [cytosol] + Ammonium [cytosol]
   Genes: WP_083486522.1

59. Nickel transport via ABC system, EC 3.6.3.24
   ATP [cytosol] + H2O [cytosol] + Nickel [extracellular space] -> ADP [cytosol] + H+ [cytosol] + Nickel [cytosol] + Phosphate [cytosol]
   Genes: WP_054970567.1

60. Nitrite transport out via proton antiport
   Nitrite [cytosol] + H+ [extracellular space] -> H+ [cytosol] + Nitrite [extracellular space]
   Genes: WP_054968658.1

61. Nitrate transport in via nitrite antiport
   Nitrite [cytosol] + Nitrate [extracellular space] -> Nitrate [cytosol] + Nitrite [extracellular space]
   Genes: WP_054968658.1

62. O-antigen unit (O5) translocase
   H+ [periplasm] + Undecaprenyl diphosphate galactose-rhamnose-mannose-abequose-acetyl [cytosol] -> H+ [cytosol] + Undecaprenyl diphosphate galactose-rhamnose-mannose-abequose-acetyl [periplasm]

63. O-antigen unit (O5) translocase
   Undecaprenyl diphosphate galactose-rhamnose-mannose-abequose-acetyl [periplasm] -> Undecaprenyl diphosphate galactose-rhamnose-mannose-abequose-acetyl [extracellular space]

64. Ornithine transport in via proton symport
   H+ [extracellular space] + L Ornithine [extracellular space] -> H+ [cytosol] + L Ornithine [cytosol]
   Genes: WP_054968299.1

65. L phenylalanine reversible transport via proton symport
   H+ [extracellular space] + L-Phenylalanine [extracellular space] <-> H+ [cytosol] + L-Phenylalanine [cytosol]
   Genes: WP_054968996.1 or WP_083486226.1

66. Phosphate transport via ABC system, EC 3.6.3.27
   ATP [cytosol] + H2O [cytosol] + Phosphate [extracellular space] -> ADP [cytosol] + H+ [cytosol] + 2 Phosphate [cytosol]
   Genes: WP_054970609.1 or WP_054970613.1

67. Phosphate transport in/out via three Na+ symporter
   3 Sodium [extracellular space] + Phosphate [extracellular space] -> 3 Sodium [cytosol] + Phosphate [cytosol]
   Genes: WP_054971577.1

68. O Phospho L serine transport in via proton symport
   H+ [extracellular space] + O-Phospho-L-serine [extracellular space] <-> H+ [cytosol] + O-Phospho-L-serine [cytosol]

69. Raffinose transport in via proton symport
   H+ [extracellular space] + Raffinose [extracellular space] -> H+ [cytosol] + Raffinose [cytosol]

70. L serine reversible transport via proton symport
   H+ [extracellular space] + L-Serine [extracellular space] <-> H+ [cytosol] + L-Serine [cytosol]
   Genes: WP_054968996.1

71. Sulfate transport in via proton symport
   H+ [extracellular space] + Sulfate [extracellular space] -> H+ [cytosol] + Sulfate [cytosol]
   Genes: WP_054968853.1

72. Tartrate/succinate antiporter
   Succinate [cytosol] + L-tartrate [extracellular space] <-> L-tartrate [cytosol] + Succinate [extracellular space]

73. L threonine reversible transport via proton symport
   H+ [extracellular space] + L-Threonine [extracellular space] <-> H+ [cytosol] + L-Threonine [cytosol]
   Genes: WP_054970816.1

74. L tryptophan reversible transport via proton symport
   H+ [extracellular space] + L-Tryptophan [extracellular space] <-> H+ [cytosol] + L-Tryptophan [cytosol]
   Genes: WP_054968996.1

75. L tyrosine reversible transport via proton symport
   H+ [extracellular space] + L-Tyrosine [extracellular space] <-> H+ [cytosol] + L-Tyrosine [cytosol]
   Genes: WP_054968996.1 or WP_083486226.1

76. Uracil transport in via proton symport
   H+ [extracellular space] + Uracil [extracellular space] -> H+ [cytosol] + Uracil [cytosol]
   Genes: WP_083486146.1

77. Urate permease
   H+ [extracellular space] + Urate [extracellular space] <-> H+ [cytosol] + Urate [cytosol]

78. Xanthine transport in via proton symport
   H+ [extracellular space] + Xanthine [extracellular space] -> H+ [cytosol] + Xanthine [cytosol]
   Genes: WP_054970837.1

79. Xylotriose ABC transport
   ATP [cytosol] + H2O [cytosol] + Xylotriose [extracellular space] -> ADP [cytosol] + H+ [cytosol] + Phosphate [cytosol] + Xylotriose [cytosol]

80. Oligo-xylan ABC transport
   ATP [cytosol] + H2O [cytosol] + Xylan (4 backbone units, 1 glcur side chain) [extracellular space] -> ADP [cytosol] + H+ [cytosol] + Phosphate [cytosol] + Xylan (4 backbone units, 1 glcur side chain) [cytosol]

81. Xylobiose ABC transport
   ATP [cytosol] + H2O [cytosol] + Xylobiose [extracellular space] -> ADP [cytosol] + H+ [cytosol] + Phosphate [cytosol] + Xylobiose [cytosol]

82. D-xylose transport in via proton symport
   H+ [extracellular space] + D-Xylose [extracellular space] -> H+ [cytosol] + D-Xylose [cytosol]
   Genes: WP_054968923.1 or WP_054969853.1

83. Zinc transport out via antiport
   Zinc [cytosol] + H+ [extracellular space] + Potassium [extracellular space] -> H+ [cytosol] + Potassium [cytosol] + Zinc [extracellular space]
   Genes: WP_083486304.1

84. Copper transport via ABC system, EC 3.6.3.4
   ATP [cytosol] + H2O [cytosol] + Cu2+ [extracellular space] -> ADP [cytosol] + Cu2+ [cytosol] + H+ [cytosol] + Phosphate [cytosol]
   Genes: WP_054971271.1

85. Copper export via ATPase, EC 3.6.3.4
   ATP [cytosol] + Cu2+ [cytosol] + H2O [cytosol] -> ADP [cytosol] + H+ [cytosol] + Phosphate [cytosol] + Cu2+ [extracellular space]
   Genes: WP_054969074.1 or WP_054971271.1

Genes: WP_083486497.1, WP_054968996.1, WP_083486226.1, WP_054968512.1, WP_054968983.1, WP_083486047.1, WP_083486126.1, WP_054967806.1, WP_054969853.1, WP_054971190.1, WP_054970981.1, WP_083485897.1, WP_083486174.1, WP_083486304.1, WP_083486219.1, WP_054971271.1, WP_054969074.1, WP_054969665.1, WP_054970415.1, WP_054971569.1, WP_054969794.1, WP_054969042.1, WP_054969043.1, WP_054969103.1, WP_054967864.1, WP_054970304.1, WP_054968045.1, WP_054969833.1, WP_054970184.1, WP_054970173.1, WP_054969937.1, WP_083486124.1, WP_054967724.1, WP_054971135.1, WP_054971136.1, WP_083486446.1, WP_083486374.1, WP_083485997.1, WP_083486532.1, WP_054970284.1, WP_054969546.1, WP_083486251.1, WP_083486262.1, WP_083486149.1, WP_054968041.1, WP_054969258.1, WP_054967261.1, WP_054969193.1, WP_054970801.1, WP_083486522.1, WP_054970567.1, WP_054968658.1, WP_054968299.1, WP_054970609.1, WP_054970613.1, WP_054971577.1, WP_054968853.1, WP_054970816.1, WP_083486146.1, WP_054970837.1, WP_054968923.1